beta-Lactam resistance - Paenibacillus albus
KEGG pathway palb01501
Organism: Paenibacillus albus (Prokaryotes > Bacteria > Bacilli > Paenibacillus)
Derived from the reference map by orthology, which does not show that the pathway is active here.
Class: Human Diseases > Drug resistance: antimicrobial

Interactions and regulation (reference wiring, genes placed by orthology)
beta-Lactam antibiotics inhibits EJC50_22295 [pbp1b], EJC50_17215 [pbp2A], EJC50_19320 [mrdA] and EJC50_21205 [abcA].
beta-Lactam antibiotics indirectly activates EJC50_14895 [oppA] group (EJC50_14895 [oppA], EJC50_14900 [oppB], EJC50_14905 [oppC], EJC50_14910 [oppD], EJC50_14915 [oppF]).
EJC50_14895 [oppA] group indirectly activates EJC50_02330 [nagZ]/EJC50_17380 [nagZ]/EJC50_25895 [nagZ].

Genes
EJC50_02330: beta-N-acetylhexosaminidase [K01207; EC 3.2.1.52]
EJC50_17380: beta-N-acetylhexosaminidase [K01207; EC 3.2.1.52]
EJC50_25895: glycoside hydrolase [K01207; EC 3.2.1.52]
EJC50_14895: peptide ABC transporter substrate-binding protein [K15580]
EJC50_14900: ABC transporter permease [K15581]
EJC50_14905: ABC transporter permease [K15582]
EJC50_14910: ABC transporter ATP-binding protein [K15583]
EJC50_14915: dipeptide ABC transporter ATP-binding protein [K10823]
EJC50_21205: ABC transporter ATP-binding protein [K18104; EC 7.6.2.2]
EJC50_22295: carboxypeptidase [K03693]
EJC50_17215: PBP1A family penicillin-binding protein [K12555; EC 2.4.99.28, 3.4.16.4]
EJC50_19320: penicillin-binding protein 2 [K05515; EC 3.4.16.4]
